Organism: Lolium perenne
Source: MapMan bin assignment (PLAZA 5.0)

Genes assigned to this bin (1):
- V3.Lp_chr1_0G6188

MapMan bin: RNA biosynthesis > organelle machinery > RNA polymerase activities > plastid-encoded RNA polymerase (PEP) complex > regulatory co-factor components > component TAC16
Identifier: 15.6.1.2.3.6
Parent bin: RNA biosynthesis > organelle machinery > RNA polymerase activities > plastid-encoded RNA polymerase (PEP) complex > regulatory co-factor components
